JAK-STAT signaling pathway - Ictidomys tridecemlineatus (thirteen-lined ground squirrel)
KEGG pathway iti04630
Organism: Ictidomys tridecemlineatus (thirteen-lined ground squirrel) (Eukaryotes > Animals > Mammals > Rodents)
Derived from the reference map by orthology, which does not show that the pathway is active here.
Class: Environmental Information Processing > Signal transduction

The Janus kinase/signal transducers and activators of transcription (JAK/STAT) pathway is one of a handful of pleiotropic cascades used to transduce a multitude of signals for development and homeostasis in animals, from humans to flies. In mammals, the JAK/STAT pathway is the principal signaling mechanism for a wide array of cytokines and growth factors. Following the binding of cytokines to their cognate receptor, STATs are activated by members of the JAK family of tyrosine kinases. Once activated, they dimerize and translocate to the nucleus and modulate the expression of target genes. In addition to the activation of STATs, JAKs mediate the recruitment of other molecules such as the MAP kinases, PI3 kinase etc. These molecules process downstream signals via the Ras-Raf-MAP kinase and PI3 kinase pathways which results in the activation of additional transcription factors.

## Interactions and regulation (reference wiring, genes placed by orthology)
  Key: -> activation, -| inhibition, => induced expression, =| repressed expression, --- binding, -+- dissociation, ..> indirect effect, -/- lost interaction, ... state change.
  Il2 group (Il2, Il7, Il9, Il15, Il21, Tslp) -> the complex of Il2ra group (Il2ra, Il2rb, Il2rg, Il4r, Il7r, Il9r, Il15ra, Il21r, Crlf2) + Jak1/Jak3
  the complex of Il2ra group + Jak1/Jak3 -> Stat1 group (Stat1, Stat3, Stat5a, Stat6, 101954516 [STAT5B]) (phosphorylation)
  Stat1 group ... Stat1 group
  Stat1 group => Cish; Socs1 group (Socs1, Socs2, Socs3, Socs4, Socs5, Socs7, Socs6, 101972189 [SOCS2]); Bcl2; Bcl2l1/101970798 [BCL2L1]/101973874 [BCL2L1]; Mcl1; Pim1; Myc; Ccnd1/Ccnd2/Ccnd3; Cdkn1a; Aox1/101965594 [AOX]/101973702 [AOX]; Gfap
  Cish -| Stat1 group; Stat5a/101954516 [STAT5B]; Stat1/Stat3/Stat6; Stat3; Stat3/Stat4; Stat3/Stat5a/101954516 [STAT5B]; Stat1/Stat2; Stat1/Stat3
  Stat3 ... Stat3
  Stat3 => Cish; Socs1 group; Bcl2; Bcl2l1/101970798 [BCL2L1]/101973874 [BCL2L1]; Mcl1; Pim1; Myc; Ccnd1/Ccnd2/Ccnd3; Cdkn1a; Aox1/101965594 [AOX]/101973702 [AOX]; Gfap
  Socs1 group -| Jak1/Jak3; Jak2; the complex of Jak1/Jak2 + Tyk2; the complex of Jak1/Jak3 + Tyk2; the complex of Jak2 + Tyk2; the complex of Jak1 + Tyk2; Jak1/Jak2
  Jak1/Jak3 -> Ptpn11; Pik3cb group (Pik3cb, Pik3ca, Pik3cd, Pik3r1, Pik3r2, Pik3r3, 101962660 [PIK3CA_B_D], 101965906 [PIK3CA_B_D], 101968896 [PIK3CA_B_D]) (phosphorylation)
  Pik3cb group -> Akt2/Akt1/Akt3 (indirect effect)
  Akt2/Akt1/Akt3 -> Mtor (indirect effect)
  the complex of Jak1/Jak3 + Tyk2 -> Ptpn11; Pik3cb group (phosphorylation)
  the complex of Jak1/Jak2 + Tyk2 -> Ptpn11; Pik3cb group (phosphorylation)
  Jak2 -> Ptpn11; Pik3cb group (phosphorylation)
  the complex of Jak1 + Tyk2 -> Ptpn11; Pik3cb group (phosphorylation)
  the complex of Jak2 + Tyk2 -> Ptpn11; Pik3cb group (phosphorylation)
  Jak1/Jak2 -> Ptpn11; Pik3cb group (phosphorylation)
  Stat1/Stat3/Stat6 ... Stat1/Stat3/Stat6
  Stat1/Stat3/Stat6 => Cish; Socs1 group; Bcl2; Bcl2l1/101970798 [BCL2L1]/101973874 [BCL2L1]; Mcl1; Pim1; Myc; Ccnd1/Ccnd2/Ccnd3; Cdkn1a; Aox1/101965594 [AOX]/101973702 [AOX]; Gfap
  Stat5a/101954516 [STAT5B] ... Stat5a/101954516 [STAT5B]
  Stat5a/101954516 [STAT5B] => Cish; Socs1 group; Bcl2; Bcl2l1/101970798 [BCL2L1]/101973874 [BCL2L1]; Mcl1; Pim1; Myc; Ccnd1/Ccnd2/Ccnd3; Cdkn1a; Aox1/101965594 [AOX]/101973702 [AOX]; Gfap
  Stat1/Stat2 ... Stat1/Stat2
  Stat1/Stat2 => Cish; Socs1 group; Bcl2; Bcl2l1/101970798 [BCL2L1]/101973874 [BCL2L1]; Mcl1; Pim1; Myc; Ccnd1/Ccnd2/Ccnd3; Cdkn1a; Aox1/101965594 [AOX]/101973702 [AOX]; Gfap
  Stat3/Stat5a/101954516 [STAT5B] ... Stat3/Stat5a/101954516 [STAT5B]
  Stat3/Stat5a/101954516 [STAT5B] => Cish; Socs1 group; Bcl2; Bcl2l1/101970798 [BCL2L1]/101973874 [BCL2L1]; Mcl1; Pim1; Myc; Ccnd1/Ccnd2/Ccnd3; Cdkn1a; Aox1/101965594 [AOX]/101973702 [AOX]; Gfap
  Stat3/Stat4 ... Stat3/Stat4
  Stat3/Stat4 => Cish; Socs1 group; Bcl2; Bcl2l1/101970798 [BCL2L1]/101973874 [BCL2L1]; Mcl1; Pim1; Myc; Ccnd1/Ccnd2/Ccnd3; Cdkn1a; Aox1/101965594 [AOX]/101973702 [AOX]; Gfap
  Stat1/Stat3 ... Stat1/Stat3
  Stat1/Stat3 => Cish; Socs1 group; Bcl2; Bcl2l1/101970798 [BCL2L1]/101973874 [BCL2L1]; Mcl1; Pim1; Myc; Ccnd1/Ccnd2/Ccnd3; Cdkn1a; Aox1/101965594 [AOX]/101973702 [AOX]; Gfap
  Stat1/Stat3 ... Stat1/Stat3
  Stat1/Stat3 => Cish; Socs1 group; Bcl2; Bcl2l1/101970798 [BCL2L1]/101973874 [BCL2L1]; Mcl1; Pim1; Myc; Ccnd1/Ccnd2/Ccnd3; Cdkn1a; Aox1/101965594 [AOX]/101973702 [AOX]; Gfap
  Ptpn2 -| Jak1/Jak3; Jak2; the complex of Jak1/Jak2 + Tyk2; the complex of Jak1/Jak3 + Tyk2; the complex of Jak2 + Tyk2; the complex of Jak1 + Tyk2; Jak1/Jak2 (dephosphorylation)
  Ptpn6 -| Jak1/Jak3; Jak2; the complex of Jak1/Jak2 + Tyk2; the complex of Jak1/Jak3 + Tyk2; the complex of Jak2 + Tyk2; the complex of Jak1 + Tyk2; Jak1/Jak2 (dephosphorylation)
  Stam/Stam2 -> Jak1/Jak3; Jak2; the complex of Jak1/Jak2 + Tyk2; the complex of Jak1/Jak3 + Tyk2; the complex of Jak2 + Tyk2; the complex of Jak1 + Tyk2; Jak1/Jak2
  Il3/Il5/Csf2 -> the complex of Jak2 + Il3ra/Il5ra/Csf2ra
  the complex of Jak2 + Il3ra/Il5ra/Csf2ra -> Stat5a/101954516 [STAT5B] (phosphorylation)
  Il6 group (Il6, Il11, Il13, Il27, Il31, Osm, Lif, Cntf, Ctf1, Clcf1) -> the complex of Jak1/Jak2 + Il4r group (Il4r, Il6r, Il6st, Il11ra, Il13ra1, Il13ra2, Il27ra, Il31ra, Osmr, Lifr, Cntfr) + Tyk2
  the complex of Jak1/Jak2 + Il4r group + Tyk2 -> Stat1/Stat3/Stat6 (phosphorylation)
  Il10 group (Il10, Il19, Il22, Il20, Il24, Il26) -> the complex of Il10ra group (Il10ra, Il10rb, Il20ra, Il22ra1, Il22ra2) + Jak1/Jak3 + Tyk2
  the complex of Il10ra group + Jak1/Jak3 + Tyk2 -> Stat3 (phosphorylation)
  Ptpn2 -| Stat1 group; Stat5a/101954516 [STAT5B]; Stat1/Stat3/Stat6; Stat3; Stat3/Stat4; Stat3/Stat5a/101954516 [STAT5B]; Stat1/Stat2; Stat1/Stat3 (dephosphorylation)
  Pias1 group (Pias1, Pias2, Pias3, Pias4) -| Stat1 group; Stat5a/101954516 [STAT5B]; Stat1/Stat3/Stat6; Stat3; Stat3/Stat4; Stat3/Stat5a/101954516 [STAT5B]; Stat1/Stat2; Stat1/Stat3
  Il12a/Il12b/Il23a -> the complex of Jak2 + Il12rb1/Il12rb2/Il23r + Tyk2
  the complex of Jak2 + Il12rb1/Il12rb2/Il23r + Tyk2 -> Stat3/Stat4 (phosphorylation)
  Epo group (Epo, Gh1, Prl, Thpo, Csf3, Lep, 101956739 [PRL]) -> the complex of Jak2 + Epor group (Epor, Ghr, Prlr, Mpl, Csf3r, Lepr)
  the complex of Jak2 + Epor group -> Stat3/Stat5a/101954516 [STAT5B] (phosphorylation)
  Ifnb1 group (Ifnb1, Ifne, Ifnk, 101969049 [IFNA], 101969327 [IFNA], 101970097 [IFNA], 101970392 [IFNA], 101970683 [IFNA], 101971255 [IFNA], 101971535 [IFNA], 101974316 [IFNA], 101976283 [IFNA], 101971846 [IFNB], 101975152 [IFNB], 101975434 [IFNB], 101975998 [IFNB], 101976000 [IFNL2_3], 120888065 [IFNL2_3]) -> the complex of Jak1 + Ifnar1 group (Ifnar1, Ifnar2, Ifnlr1, Il10rb) + Tyk2
  the complex of Jak1 + Ifnar1 group + Tyk2 -> Stat1/Stat2 (phosphorylation)
  Ep300/Crebbp -> Stat1 group; Stat5a/101954516 [STAT5B]; Stat1/Stat3/Stat6; Stat3; Stat3/Stat4; Stat3/Stat5a/101954516 [STAT5B]; Stat1/Stat2; Stat1/Stat3
  Fhl1 ubiquitinates Stat1 group, Stat5a/101954516 [STAT5B], Stat1/Stat3/Stat6, Stat3, Stat3/Stat4, Stat3/Stat5a/101954516 [STAT5B], Stat1/Stat2 and Stat1/Stat3
  Ifng -> the complex of Jak1/Jak2 + Ifngr1/Ifngr2
  the complex of Jak1/Jak2 + Ifngr1/Ifngr2 -> Stat1/Stat3 (phosphorylation)
  Egf/Pdgfa/Pdgfb -> the complex of Jak1/Jak2 + Egfr/Pdgfra/Pdgfrb
  the complex of Jak1/Jak2 + Egfr/Pdgfra/Pdgfrb -> Stat1/Stat3 (phosphorylation)
  Irf9 --- Stat1/Stat2
  the complex of Grb2 + Ptpn11 -> Sos1/Sos2
  Sos1/Sos2 -> Hras
  Hras -> Raf1

## Genes
  Epo (101954454): erythropoietin [K05437]
  101954516: signal transducer and activator of transcription 5B [K11224]
  Cish (101954642): cytokine-inducible SH2-containing protein isoform X2 [K04701]
  Stat5a (101954799): signal transducer and activator of transcription 5A [K11223]
  Ifnlr1 (101955048): interferon lambda receptor 1 [K05140]
  Bcl2l1 (101955352): bcl-2-like protein 1 [K04570]
  Gfap (101955496): glial fibrillary acidic protein [K05640]
  Akt2 (101955522): RAC-beta serine/threonine-protein kinase [K04456; EC 2.7.11.1]
  Ghr (101955970): growth hormone receptor [K05080]
  Il6 (101955981): LOW QUALITY PROTEIN: interleukin-6 [K05405]
  Il22 (101956086): interleukin-22 [K05445]
  Thpo (101956677): thrombopoietin isoform X1 [K06854]
  101956739: prolactin [K05439]
  Il10ra (101956762): interleukin-10 receptor subunit alpha isoform X1 [K05134]
  Ep300 (101956838): histone acetyltransferase p300 isoform X1 [K04498; EC 2.3.1.48]
  Pdgfra (101956917): platelet-derived growth factor receptor alpha [K04363; EC 2.7.10.1]
  Myc (101957086): myc proto-oncogene protein [K04377]
  Socs7 (101957120): suppressor of cytokine signaling 7 isoform X1 [K04699]
  Lepr (101957649): leptin receptor isoform X1 [K05062]
  Crebbp (101957668): E1A/CREB-binding protein [K04498; EC 2.3.1.48]
  Il6st (101957786): interleukin-6 receptor subunit beta isoform X1 [K05060]
  Tslp (101958191): thymic stromal lymphopoietin [K05436]
  Stat2 (101958226): signal transducer and activator of transcription 2 [K11221]
  Osmr (101958576): oncostatin-M-specific receptor subunit beta isoform X2 [K05057]
  Lifr (101958860): leukemia inhibitory factor receptor [K05058]
  Ctf1 (101959043): cardiotrophin-1 [K24382]
  Pim1 (101959292): serine/threonine-protein kinase pim-1 [K04702; EC 2.7.11.1]
  Ifngr2 (101959330): interferon gamma receptor 2 [K05133]
  Grb2 (101959359): growth factor receptor-bound protein 2 [K04364]
  Ifnar1 (101959612): interferon alpha/beta receptor 1 [K05130]
  Il4r (101959615): interleukin-4 receptor subunit alpha [K05071]
  Il6r (101959639): interleukin-6 receptor subunit alpha [K05055]
  Il21r (101959908): interleukin-21 receptor [K05075]
  Hras (101959985): GTPase HRas isoform X2 [K02833]
  Il13 (101960414): interleukin-13 [K05435]
  Il3 (101960709): interleukin-3 [K04736]
  Sos1 (101960867): son of sevenless homolog 1 isoform X1 [K03099]
  Il23a (101960996): interleukin-23 subunit alpha [K05426]
  Il5ra (101961070): interleukin-5 receptor subunit alpha [K05067]
  Cntf (101961364): ciliary neurotrophic factor [K05420]
  Egfr (101961479): epidermal growth factor receptor isoform X1 [K04361; EC 2.7.10.1]
  Ifnar2 (101961621): interferon alpha/beta receptor 2 [K05131]
  Il2rg (101961679): LOW QUALITY PROTEIN: cytokine receptor common subunit gamma [K05070]
  Cdkn1a (101961877): cyclin-dependent kinase inhibitor 1 isoform X1 [K06625]
  Pias2 (101962101): E3 SUMO-protein ligase PIAS2 isoform X2 [K16063; EC 2.3.2.-]
  Il27ra (101962136): interleukin-27 receptor subunit alpha [K19598]
  Pik3r1 (101962360): phosphatidylinositol 3-kinase regulatory subunit alpha isoform X1 [K02649]
  Il13ra1 (101962451): interleukin-13 receptor subunit alpha-1 [K05076]
  101962660: phosphatidylinositol-4,5-bisphosphate 3-kinase catalytic subunit alpha/beta/delta [K00922; EC 2.7.1.153]
  Stam (101962857): signal transducing adapter molecule 1 isoform X1 [K04705]
  Sos2 (101963124): son of sevenless homolog 2 [K03099]
  Il7r (101963135): interleukin-7 receptor subunit alpha [K05072]
  Tyk2 (101963175): non-receptor tyrosine-protein kinase TYK2 isoform X1 [K11219; EC 2.7.10.2]
  Socs4 (101963360): suppressor of cytokine signaling 4 [K04697]
  Pdgfb (101963400): platelet-derived growth factor subunit B [K17386]
  Socs2 (101963516): suppressor of cytokine signaling 2 [K04695]
  Il15 (101963620): interleukin-15 [K05433]
  Prlr (101963701): prolactin receptor [K05081]
  Pdgfa (101963872): platelet-derived growth factor subunit A isoform X2 [K04359]
  Pdgfrb (101964547): platelet-derived growth factor receptor beta isoform X2 [K05089; EC 2.7.10.1]
  Pik3r2 (101964684): phosphatidylinositol 3-kinase regulatory subunit beta [K02649]
  Irf9 (101965097): interferon regulatory factor 9 isoform X1 [K04693]
  Csf2ra (101965277): granulocyte-macrophage colony-stimulating factor receptor alpha [K05066]
  Crlf2 (101965575): cytokine receptor-like factor 2 [K05078]
  101965594: aldehyde oxidase [K00157; EC 1.2.3.1]
  101965906: phosphatidylinositol-4,5-bisphosphate 3-kinase catalytic subunit alpha/beta/delta [K00922; EC 2.7.1.153]
  Ptpn11 (101966065): tyrosine-protein phosphatase non-receptor type 11 [K07293; EC 3.1.3.48]
  Il24 (101966332): interleukin-24 [K22668]
  Ptpn2 (101966458): tyrosine-protein phosphatase non-receptor type 2 isoform X3 [K18026; EC 3.1.3.48]
  Stat3 (101966508): signal transducer and activator of transcription 3 [K04692]
  Csf3r (101966565): granulocyte colony-stimulating factor receptor [K05061]
  Socs1 (101966818): suppressor of cytokine signaling 1 [K04694]
  Ccnd2 (101967025): G1/S-specific cyclin-D2 [K10151]
  Il12rb1 (101967309): interleukin-12 receptor subunit beta-1 [K05063]
  Il27 (101967381): interleukin-27 subunit alpha [K22629]
  Il2 (101967608): interleukin-2 [K05429]
  Jak1 (101967614): tyrosine-protein kinase JAK1 isoform X1 [K11217; EC 2.7.10.2]
  Cntfr (101967668): ciliary neurotrophic factor receptor subunit alpha isoform X4 [K05059]
  Stat6 (101967693): signal transducer and activator of transcription 6 [K11225]
  Il21 (101967894): interleukin-21 [K05434]
  Jak3 (101968159): tyrosine-protein kinase JAK3 [K11218; EC 2.7.10.2]
  Il7 (101968385): interleukin-7 [K05431]
  Il20ra (101968440): interleukin-20 receptor subunit alpha isoform X4 [K05136]
  Stam2 (101968668): signal transducing adapter molecule 2 isoform X2 [K04705]
  Ifnb1 (101968765): interferon beta [K05415]
  Il12a (101968822): interleukin-12 subunit alpha [K05406]
  101968896: phosphatidylinositol-4,5-bisphosphate 3-kinase catalytic subunit alpha/beta/delta [K00922; EC 2.7.1.153]
  Lep (101968976): leptin [K05424]
  Gh1 (101969021): growth hormone [K05438]
  Ifng (101969024): interferon gamma [K04687]
  101969049: interferon alpha [K05414]
  Ifngr1 (101969122): interferon gamma receptor 1 [K05132]
  Il26 (101969302): interleukin-26 isoform X1 [K05446]
  101969327: interferon alpha [K05414]
  Akt1 (101969987): RAC-alpha serine/threonine-protein kinase isoform X1 [K04456; EC 2.7.11.1]
  101970097: interferon alpha [K05414]
  Ccnd3 (101970300): G1/S-specific cyclin-D3 isoform X1 [K10152]
  Csf3 (101970320): granulocyte colony-stimulating factor isoform X2 [K05423]
  Il9r (101970339): interleukin-9 receptor [K05073]
  101970392: interferon alpha [K05414]
  101970683: interferon alpha [K05414]
  Il11ra (101970743): interleukin-11 receptor subunit alpha isoform X1 [K05056]
  Pik3cb (101970750): phosphatidylinositol 4,5-bisphosphate 3-kinase catalytic subunit beta isoform [K00922; EC 2.7.1.153]
  101970798: Bcl-2-like 1 (apoptosis regulator Bcl-X) [K04570]
  Il22ra1 (101971076): interleukin-22 receptor subunit alpha-1 [K05138]
  101971255: interferon alpha [K05414]
  Pias4 (101971429): E3 SUMO-protein ligase PIAS4 [K16065; EC 2.3.2.27]
  101971535: interferon alpha [K05414]
  101971846: interferon beta [K05415]
  Akt3 (101972098): RAC-gamma serine/threonine-protein kinase isoform X1 [K04456; EC 2.7.11.1]
  101972189: suppressor of cytokine signaling 2 [K04695]
  Pias3 (101972274): E3 SUMO-protein ligase PIAS3 isoform X1 [K16064; EC 2.3.2.-]
  Il11 (101972550): interleukin-11 isoform X2 [K05417]
  Pik3r3 (101972903): phosphatidylinositol 3-kinase regulatory subunit gamma [K02649]
  Egf (101973163): pro-epidermal growth factor [K04357]
  Il12b (101973239): interleukin-12 subunit beta isoform X2 [K05425]
  Il9 (101973269): interleukin-9 [K05432]
  Fhl1 (101973628): four and a half LIM domains protein 1 isoform X1 [K14365]
  101973702: aldehyde oxidase [K00157; EC 1.2.3.1]
  Epor (101973855): erythropoietin receptor isoform X2 [K05079]
  101973874: Bcl-2-like 1 (apoptosis regulator Bcl-X) [K04570]
  Aox1 (101974163): aldehyde oxidase [K00157; EC 1.2.3.1]
  Socs5 (101974192): suppressor of cytokine signaling 5 [K04698]
  Bcl2 (101974269): apoptosis regulator Bcl-2 isoform X1 [K02161]
  101974316: interferon alpha [K05414]
  Il5 (101974589): interleukin-5 [K05428]
  Clcf1 (101974686): cardiotrophin-like cytokine factor 1 isoform X1 [K05421]
  Pias1 (101974696): E3 SUMO-protein ligase PIAS1 isoform X1 [K04706; EC 2.3.2.-]
  Il2rb (101974742): interleukin-2 receptor subunit beta [K05069]
  Mcl1 (101974952): induced myeloid leukemia cell differentiation protein Mcl-1 isoform X1 [K02539]
  Socs6 (101975107): suppressor of cytokine signaling 6 [K04699]
  101975152: interferon beta [K05415]
  Socs3 (101975340): suppressor of cytokine signaling 3 [K04696]
  Prl (101975416): prolactin [K05439]
  Il20 (101975418): interleukin-20 [K22667]
  101975434: interferon beta [K05415]
  Il19 (101975890): interleukin-19 [K05444]
  101975998: interferon beta [K05415]
  101976000: interferon lambda 2/3 [K22669]
  Raf1 (101976082): RAF proto-oncogene serine/threonine-protein kinase isoform X1 [K04366; EC 2.7.11.1]
  Il10 (101976177): interleukin-10 [K05443]
  101976283: interferon alpha [K05414]
  Pik3ca (101976353): phosphatidylinositol 4,5-bisphosphate 3-kinase catalytic subunit alpha isoform [K00922; EC 2.7.1.153]
  Osm (101976425): oncostatin-M [K05418]
  Il13ra2 (101976535): interleukin-13 receptor subunit alpha-2 [K05077]
  Ifne (101976574): interferon epsilon [K05442]
  Lif (101976804): leukemia inhibitory factor isoform X1 [K05419]
  Il22ra2 (101976834): interleukin-22 receptor subunit alpha-2 [K05139]
  Csf2 (101976851): granulocyte-macrophage colony-stimulating factor [K05427]
  Jak2 (101977091): tyrosine-protein kinase JAK2 [K04447; EC 2.7.10.2]
  Stat4 (101977093): signal transducer and activator of transcription 4 isoform X1 [K11222]
  Il2ra (101977249): interleukin-2 receptor subunit alpha [K05068]
  Il12rb2 (101977305): interleukin-12 receptor subunit beta-2 isoform X2 [K05064]
  Ptpn6 (101977333): tyrosine-protein phosphatase non-receptor type 6 isoform X1 [K05697; EC 3.1.3.48]
  Il15ra (101977522): interleukin-15 receptor subunit alpha [K05074]
  Il31ra (101977614): interleukin-31 receptor subunit alpha [K22630]
  Stat1 (101977737): signal transducer and activator of transcription 1-alpha/beta [K11220]
  Il23r (101977936): interleukin-23 receptor [K05065]
  Ifnk (101978042): interferon kappa [K05441]
  Mpl (101978155): thrombopoietin receptor [K05082]
  Pik3cd (101978230): phosphatidylinositol 4,5-bisphosphate 3-kinase catalytic subunit delta isoform isoform X1 [K00922; EC 2.7.1.153]
  Mtor (101978245): serine/threonine-protein kinase mTOR [K07203; EC 2.7.11.1]
  Il10rb (106144817): interleukin-10 receptor subunit beta [K05135]
  Il31 (106145020): interleukin-31 [K22631]
  120888065: interferon lambda 2/3 [K22669]
  Ccnd1 (120889971): G1/S-specific cyclin-D1 [K04503]
  Il3ra (120890343): interleukin-3 receptor subunit alpha [K04737]

## Related pathways
  MAPK signaling pathway; Cytokine-cytokine receptor interaction; Cell cycle; Ubiquitin mediated proteolysis; PI3K-Akt signaling pathway; Apoptosis
